One subsystem of EMBL GEMs Owenweeksia hongkongensis DSM 17368, a genome-scale metabolic model of Owenweeksia hongkongensis DSM 17368: 8 reactions and 7 genes.
The model file names no subsystems; reactions are grouped by the subsystem or pathway that their identifiers have in BiGG, VMH, KEGG or MetaCyc, so a group may be only a fragment of its pathway.

reaction | equation | compartment | EC | gene rule | PMID
2-dehydro-3-deoxy-phosphogluconate aldolase | 2-Dehydro-3-deoxy-D-gluconate 6-phosphate => Glyceraldehyde 3-phosphate + Pyruvate | cytosol | 4.1.2.55 | WP_014202539.1 | -
Transaldolase | Glyceraldehyde 3-phosphate + Sedoheptulose 7-phosphate <=> D-Erythrose 4-phosphate + D-Fructose 6-phosphate | cytosol | 2.2.1.2 | WP_014201230.1 | -
Sedoheptulose 1,7-bisphosphate D-glyceraldehyde-3-phosphate-lyase | Sedoheptulose 1,7-bisphosphate <=> Dihydroxyacetone phosphate + D-Erythrose 4-phosphate | cytosol | 4.1.2.13 | - | -
Transketolase | D-Erythrose 4-phosphate + D-Xylulose 5-phosphate <=> D-Fructose 6-phosphate + Glyceraldehyde 3-phosphate | cytosol | 2.2.1.1 | WP_014201694.1 and WP_014201696.1 | -
Transketolase | Alpha-D-Ribose 5-phosphate + D-Xylulose 5-phosphate <=> Glyceraldehyde 3-phosphate + Sedoheptulose 7-phosphate | cytosol | 2.2.1.1 | WP_014201694.1 and WP_014201696.1 | -
Phosphofructokinase (s7p) | ATP + Sedoheptulose 7-phosphate => ADP + H+ + Sedoheptulose 1,7-bisphosphate | cytosol | 2.7.1.11 | WP_014201684.1 | -
Ribose-5-phosphate isomerase | Alpha-D-Ribose 5-phosphate <=> D-Ribulose 5-phosphate | cytosol | 5.3.1.6 | WP_014202628.1 | -
Ribulose 5-phosphate 3-epimerase | D-Ribulose 5-phosphate <=> D-Xylulose 5-phosphate | cytosol | 5.1.3.1 | WP_014201866.1 | -

Genes: WP_014202539.1, WP_014201684.1, WP_014201866.1, WP_014202628.1, WP_014201230.1, WP_014201694.1, WP_014201696.1

Subsystem: Pentose phosphate pathway